fwgem Scytosiphon promiscuus MALE: ppGpp biosynthesis
Organism: Scytosiphon promiscuus
5 reactions and 21 genes.

1. ATP:nucleoside-diphosphate phosphatransferase (GDPKIN-RXN)
   ATP + GDP -> ADP + GTP  (cytosol)
   Genes: (S_promiscuus_M_contig19_4406_1 and S_promiscuus_M_contig10_897_1 and S_promiscuus_M_contig6_16542_1 and S_promiscuus_M_contig74_17710_1) or (S_promiscuus_M_contig10_1031_1) or (S_promiscuus_M_contig39_11942_1) or (S_promiscuus_M_contig10_1097_1) or (S_promiscuus_M_contig35_10902_1) or (S_promiscuus_M_contig9_19033_1) or (S_promiscuus_M_contig51_15245_1) or (S_promiscuus_M_contig3_9276_1) or (S_promiscuus_M_contig31_10046_1) or (S_promiscuus_M_contig6_16542_1) or (S_promiscuus_M_contig10_897_1) or (S_promiscuus_M_contig19_4406_1) or (S_promiscuus_M_contig39_11782_1) or (S_promiscuus_M_contig14_2863_1) or (S_promiscuus_M_contig23_6881_1) or (S_promiscuus_M_contig19_4406_1 and S_promiscuus_M_contig10_897_1 and S_promiscuus_M_contig74_17710_1) or (S_promiscuus_M_contig74_17710_1)

2. GDP diphosphokinase (GDPPYPHOSKIN-RXN)
   ATP + GDP -> AMP + ppGpp + H+  (cytosol)
   Genes: (S_promiscuus_M_contig51_15141_1) or (S_promiscuus_M_contig4_12039_1) or (S_promiscuus_M_contig27_8021_1) or (S_promiscuus_M_contig22_6527_1) or (S_promiscuus_M_contig42_13125_1) or (S_promiscuus_M_contig36_11183_1)

3. guanosine-3',5'-bis(diphosphate) 3'-diphosphatase (PPGPPSYN-RXN)
   ppGpp + H2O -> diphosphate + GDP  (cytosol)
   Genes: S_promiscuus_M_contig36_11183_1

4. ATP:GTP 3'-pyrophosphotransferase (GTPPYPHOSKIN-RXN)
   ATP + GTP -> pppGpp + AMP + H+  (cytosol)
   Genes: (S_promiscuus_M_contig42_13125_1) or (S_promiscuus_M_contig22_6527_1) or (S_promiscuus_M_contig27_8021_1) or (S_promiscuus_M_contig51_15141_1) or (S_promiscuus_M_contig4_12039_1) or (S_promiscuus_M_contig36_11183_1)

5. guanosine-3',5'-bis(diphosphate) 3'-diphosphatase (RXN0-6427)
   pppGpp + H2O -> GTP + diphosphate  (cytosol)
   Genes: S_promiscuus_M_contig36_11183_1

Genes: S_promiscuus_M_contig19_4406_1, S_promiscuus_M_contig10_897_1, S_promiscuus_M_contig6_16542_1, S_promiscuus_M_contig74_17710_1, S_promiscuus_M_contig10_1031_1, S_promiscuus_M_contig39_11942_1, S_promiscuus_M_contig10_1097_1, S_promiscuus_M_contig35_10902_1, S_promiscuus_M_contig9_19033_1, S_promiscuus_M_contig51_15245_1, S_promiscuus_M_contig3_9276_1, S_promiscuus_M_contig31_10046_1, S_promiscuus_M_contig39_11782_1, S_promiscuus_M_contig14_2863_1, S_promiscuus_M_contig23_6881_1, S_promiscuus_M_contig51_15141_1, S_promiscuus_M_contig4_12039_1, S_promiscuus_M_contig27_8021_1, S_promiscuus_M_contig22_6527_1, S_promiscuus_M_contig42_13125_1, S_promiscuus_M_contig36_11183_1